Organism: Blastomyces parvus. Proteins placed by automatic annotation (unreviewed entries).

Sub-pathway: XMP from IMP
Step 1 of 1: IMP dehydrogenase (EC 1.1.1.205). Genes: GX51_08033 (A0A2B7WH58)
  IMP + NAD(+) + H2O = XMP + NADH + H(+) [RHEA:11708]

Pathway: XMP biosynthesis via de novo pathway (purine metabolism) in Blastomyces parvus.
